EMBL GEMs Xylella fastidiosa 9a5c: Transport, Outer Membrane
Organism: Xylella fastidiosa 9a5c
22 reactions and 9 genes.
The model file names no subsystems; reactions are grouped by the subsystem or pathway that their identifiers have in BiGG, VMH, KEGG or MetaCyc, so a group may be only a fragment of its pathway.

reaction | equation | compartment | EC | gene rule | PMID
3OXOADPt LPAREN ex RPAREN | 3-Oxoadipate [extracellular space] <-> 3-Oxoadipate [periplasm] | several | - | - | -
4-Hydroxybenzoate transport (extracellular) | 4-Hydroxybenzoate [extracellular space] <-> 4-Hydroxybenzoate [periplasm] | several | - | WP_031336234.1 | -
Benzoate transport via diffusion (extracellular to periplasm) | Benzoate [extracellular space] <-> Benzoate [periplasm] | several | - | WP_031336234.1 | -
Cromate transport via diffusion (extracellular to periplasm) | Chromate [extracellular space] <-> Chromate [periplasm] | several | - | WP_031336234.1 | -
Fatty acid (dodecanoate) transport via facilitated irreversible diffusion (extracellular to periplasm) | Dodecanoate (n-C12:0) [extracellular space] -> Dodecanoate (n-C12:0) [periplasm] | several | - | WP_010893572.1 | -
Fe-enterobactin transport via ton system (extracellular) | Fe-enterobactin [extracellular space] + H+ [periplasm] -> H+ [cytosol] + Fe-enterobactin [periplasm] | several | - | WP_010892560.1 and WP_010894366.1 and WP_010894583.1 and WP_031336406.1 | -
Guanine transport via diffusion (extracellular to periplasm) | Guanine [extracellular space] <-> Guanine [periplasm] | several | - | WP_031336234.1 | -
Hexadecanoate transport via facilitated irreversible diffusion (extracellular to periplasm) | Hexadecanoate (n-C16:0) [extracellular space] -> Hexadecanoate (n-C16:0) [periplasm] | several | - | WP_010893572.1 | -
Hexadecenoate transport via facilitated irreversible diffusion (extracellular to periplasm) | Hexadecenoate (n-C16:1) [extracellular space] -> Hexadecenoate (n-C16:1) [periplasm] | several | - | WP_010893572.1 | -
Isobutyrate transport via diffusion (extracellular to periplasm) | Isobutyrate [extracellular space] <-> Isobutyrate [periplasm] | several | - | WP_031336234.1 | -
KDO(2)-lipid IV A transport via vector (periplasm to extracellular) | KDO(2)-lipid IV(A) [periplasm] -> KDO(2)-lipid IV(A) [extracellular space] | several | - | - | -
Octadecanoate transport via facilitated irreversible diffusion (extracellular to periplasm) | Octadecanoate (n-C18:0) [extracellular space] -> Octadecanoate (n-C18:0) [periplasm] | several | - | WP_010893572.1 | -
Octadecenoate (n-C18:1) transport via facilitated irreversible diffusion (extracellular to periplasm) | Octadecenoate (n-C18:1) [extracellular space] -> Octadecenoate (n-C18:1) [periplasm] | several | - | WP_010893572.1 | -
Oxalate:Formate antiporter (extracellular to periplasm) | Oxalate [extracellular space] <-> Oxalate [periplasm] | several | - | WP_031336234.1 | -
Salmochelin S4 Fe III transport via ton system extracellular | H+ [periplasm] + Salmochelin-S4-Fe-III [extracellular space] -> H+ [cytosol] + Salmochelin-S4-Fe-III [periplasm] | several | - | WP_010892560.1 and WP_010894366.1 and WP_010894583.1 and WP_031336406.1 | -
Toluene  outer membrane porin transport | Toluene [extracellular space] <-> Toluene [periplasm] | several | - | WP_031336234.1 | -
Tetradecanoate transport via facilitated irreversible diffusion (extracellular to periplasm) | Tetradecanoate (n-C14:0) [extracellular space] -> Tetradecanoate (n-C14:0) [periplasm] | several | - | WP_010893572.1 | -
Tetradecenoate transport via facilitated irreversible diffusion (extracellular to periplasm) | Tetradecenoate (n-C14:1) [extracellular space] -> Tetradecenoate (n-C14:1) [periplasm] | several | - | WP_010893572.1 | -
Novobiocin transport via diffusion (extracellular to periplasm) | Novobiocin [extracellular space] <-> Novobiocin [periplasm] | several | - | none (spontaneous) | -
Novobiocin transport via TolC system | H+ [periplasm] + Novobiocin [periplasm] -> H+ [cytosol] + Novobiocin [extracellular space] | several | - | WP_010894547.1 and WP_010895004.1 and WP_031336511.1 | -
Rifampin transport via diffusion (extracellular to periplasm) | Rifampin [extracellular space] <-> Rifampin [periplasm] | several | - | none (spontaneous) | -
Rifampin transport via TolC system | H+ [periplasm] + Rifampin [periplasm] -> H+ [cytosol] + Rifampin [extracellular space] | several | - | WP_010894547.1 and WP_010895004.1 and WP_031336511.1 | -